Organism: Lactuca sativa
Source: MapMan bin assignment (PLAZA 5.0)

Genes assigned to this bin (12):
Lsat_1_v5_gn_6_5961, Lsat_1_v5_gn_6_6081, Lsat_1_v5_gn_6_6101, Lsat_1_v5_gn_6_6121, Lsat_1_v5_gn_6_6141, Lsat_1_v5_gn_6_6181, Lsat_1_v5_gn_6_6201, Lsat_1_v5_gn_6_6221, Lsat_1_v5_gn_6_6241, Lsat_1_v5_gn_6_6261, Lsat_1_v5_gn_6_6281, Lsat_1_v5_gn_7_64221

MapMan bin: Redox homeostasis > glutathione-based redox regulation > glutathione S-transferase activities > class theta glutathione S-transferase
Identifier: 10.3.3.2
Parent bin: Redox homeostasis > glutathione-based redox regulation > glutathione S-transferase activities
